Clusters of the STRING functional association network
Organism: Morganella morganii
Each line gives the genes, then the name.

AMG69019.1, AMG69046.1, AMG70798.1, AMG70799.1, AMG71058.1, AMG71592.1, AMG71642.1, bmrR_2, AMG71886.1, AMG71887.1 -> Mixed, incl. Alanine transport, and Na+/H+ antiporter family
AMG69019.1, AMG69046.1, AMG71058.1, AMG71592.1, AMG71642.1 -> Mixed, incl. Na+/H+ antiporter family, and Glutathione S-transferase, N-terminal domain
AMG69785.1, AMG69786.1, AMG69787.1, AMG69788.1, AMG69789.1, AMG69790.1, AMG69791.1, AMG69792.1, AMG70857.1, AMG70858.1, AMG70859.1, AMG70860.1, AMG70861.1 -> Mixed, incl. Response to arsenic-containing substance, and Protein tetramerization
AMG69786.1, AMG69787.1, AMG69788.1, AMG69789.1, AMG69790.1, AMG69791.1 -> Mixed, incl. Protein tetramerization, and DNA strand exchange activity
AMG70857.1, AMG70858.1, AMG70859.1, AMG70860.1, AMG70861.1 -> Response to arsenic-containing substance, and Tetracyclin repressor-like, C-terminal domain
AMG70342.1, ppk1, AMG70345.1, mgtE, gppA, AMG71546.1, AMG72363.1, pstB, pstA, pstC, pstS, greB, AMG71554.1, feoA, feoB, feoC, AMG72372.1, AMG71721.1 -> Mixed, incl. Phosphate ion transport, and Ppx/GppA phosphatase family
AMG71546.1, AMG72363.1, pstB, pstA, pstC, pstS, greB, AMG71554.1, feoA, feoB, feoC -> Mixed, incl. Phosphate ion transport, and Iron transport
AMG72363.1, pstB, pstA, pstC, pstS -> Phosphate ion transmembrane transport, and Regulation of phosphate metabolic process
greB, AMG71554.1, feoA, feoB, feoC -> Mixed, incl. Iron transport, and Likely ribonuclease with RNase H fold.
AMG70342.1, ppk1, AMG70345.1, mgtE, gppA -> Ppx/GppA phosphatase family, and Divalent cation transporter
fur, fldA, AMG69208.1, AMG69396.1, znuB, znuC, znuA, AMG72256.1, AMG70295.1, AMG70296.1, AMG70297.1, AMG70298.1, AMG70299.1, AMG70300.1, AMG70454.1, AMG70455.1, AMG70456.1, AMG72296.1, zinT, AL531_11395, AMG72324.1, ybcJ, AMG70907.1, AMG71919.1, AMG71920.1 -> Mixed, incl. FecCD transport family, and Ferric uptake regulator family
fur, fldA, AMG69208.1, AMG69396.1, znuB, znuC, znuA, AMG72256.1, AMG70295.1, AMG70296.1, AMG70297.1, AMG70298.1, AMG70299.1, zinT, AMG71919.1, AMG71920.1 -> Mixed, incl. FecCD transport family, and Ferric uptake regulator family
znuB, znuC, znuA, AMG72256.1, AMG70295.1, AMG70296.1, AMG70297.1, AMG70298.1, AMG70299.1, zinT -> Mixed, incl. FecCD transport family, and Zinc-uptake complex component A periplasmic
AMG70296.1, AMG70297.1, AMG70298.1, AMG70299.1, zinT -> FecCD transport family, and Cellular response to metal ion
AMG70300.1, AMG70454.1, AMG70455.1, AMG70456.1, AMG72296.1 -> Mixed, incl. DUF465 superfamily, and tryptophan-tRNA ligase activity
AMG69464.1, AMG69907.1, rsmI, ridA, AL531_13995, AMG71375.1 -> Mixed, incl. Endoribonuclease L-PSP, and rRNA 2-O-methylation
cobO, cobT, AMG68858.1, cobS, cobU, cobQ, cbiO, AMG68863.1, cbiN, cbiM, AMG68866.1, cbiK, AMG68868.1, cbiH, AMG68870.1, cbiF, AMG68872.1, AMG68873.1, cbiD, cbiC, cobD, cbiA, cobA, AMG68879.1, AMG68880.1, AMG72190.1, hemL, hemF, AMG69823.1, hemA, gltX, hemH, hemC, AMG71456.1, AMG71532.1, AMG71533.1, cbiM-2, AMG71535.1, AMG71536.1, AMG71807.1, hemE, hemG -> Porphyrin and chlorophyll metabolism, and Cobalt ion transport
cobO, cobT, AMG68858.1, cobS, cobU, cobQ, cbiO, AMG68863.1, cbiN, cbiM, AMG68866.1, cbiK, AMG68868.1, cbiH, AMG68870.1, cbiF, AMG68872.1, AMG68873.1, cbiD, cbiC, cobD, cbiA, AMG68879.1, AMG68880.1, AMG71532.1, AMG71533.1, cbiM-2, AMG71535.1, AMG71536.1 -> Cobalamin metabolic process, and Cobalt transport protein
AMG70855.1, hflB, hflC, hflK, hflX, hfq, miaA -> Mixed, incl. Prohibitin homologues, and LSM domain superfamily
cobO, cobT, AMG68858.1, cobS, cobU, cobQ, cbiO, AMG68863.1, cbiN, cbiM, AMG68866.1, cbiK, AMG68868.1, cbiH, AMG68870.1, cbiF, AMG68872.1, AMG68873.1, cbiD, cbiC, cobD, cbiA -> Cobalamin metabolic process
AMG68866.1, cbiK, AMG68868.1, cbiH, AMG68870.1, cbiF, AMG68872.1, AMG68873.1, cbiD, cbiC, cbiA -> Cobalamin metabolic process
AMG68868.1, cbiH, AMG68870.1, cbiF, cbiD -> Tetrapyrrole (Corrin/Porphyrin) Methylases, and Cobalamin metabolic process
cobO, cobT, AMG68858.1, cobS, cobU, cobQ, cobD -> Cobalamin biosynthesis
AMG71532.1, AMG71533.1, cbiM-2, AMG71535.1, AMG71536.1 -> Mixed, incl. Cobalt transport protein, and Cobalt uptake substrate-specific transmembrane region
cobA, AMG72190.1, hemL, hemF, AMG69823.1, hemA, gltX, hemH, hemC, AMG71456.1, AMG71807.1, hemE, hemG -> Heme biosynthetic process
hemL, AMG69823.1, hemC, AMG71456.1, hemE -> Protoporphyrinogen IX metabolic process
yggG_2, AMG72208.1, AMG69319.1, AMG69379.1, AMG72225.1, AMG72226.1, AMG69771.1, AMG69772.1, AMG69809.1, yebF, cmoB, cmoA, AMG69877.1, AMG69942.1, AMG69943.1, AMG70187.1, AMG70188.1, AMG70189.1, AMG70206.1, AMG70328.1, bepA, AMG70330.1, AMG70356.1, yhbU_2, AMG70915.1, AMG70916.1, AMG72326.1, AMG70917.1, AMG70919.1, AMG70920.1, AMG70995.1, zapE, AMG71268.1, AMG71376.1, AMG71377.1, yhbU_1, AMG71379.1, AMG71380.1, AMG71571.1, AMG71884.1, AMG71924.1, qorA_2 -> Mixed, incl. Protease, and LemA family
yggG_2, AMG72208.1, AMG69319.1, AMG69379.1, AMG72225.1, AMG72226.1, cmoB, cmoA, AMG69877.1, AMG70187.1, AMG70188.1, AMG70189.1, AMG70206.1, AMG70328.1, bepA, AMG70330.1, AMG70356.1, yhbU_2, AMG70915.1, AMG70916.1, AMG72326.1, AMG70917.1, AMG70919.1, AMG70920.1, AMG70995.1, AMG71268.1, AMG71376.1, AMG71377.1, yhbU_1, AMG71379.1, AMG71380.1, AMG71571.1, AMG71884.1 -> Mostly uncharacterized, incl. Peptidase U32, and LemA family
yggG_2, AMG69319.1, AMG69379.1, AMG70206.1, AMG70328.1, bepA, AMG70330.1, AMG70915.1, AMG70916.1, AMG72326.1, AMG70917.1, AMG70919.1, AMG70920.1, AMG71268.1 -> Mixed, incl. LemA family, and AI-2E family transporter
AMG70915.1, AMG70916.1, AMG72326.1, AMG70917.1, AMG70919.1, AMG70920.1 -> Mixed, incl. Phospholipase activity, and Steroid metabolic process
yggG_2, AMG70206.1, AMG70328.1, bepA, AMG70330.1 -> AI-2E family transporter, and Peptidase family M48
AMG72208.1, AMG72225.1, AMG72226.1, cmoB, cmoA, AMG69877.1, AMG70356.1, yhbU_2, AMG70995.1, AMG71376.1, AMG71377.1, yhbU_1, AMG71379.1, AMG71380.1, AMG71571.1, AMG71884.1 -> Mixed, incl. Peptidase U32, and tRNA wobble uridine modification
AMG72208.1, AMG72225.1, AMG72226.1, cmoB, cmoA, AMG69877.1, AMG71571.1 -> Mixed, incl. tRNA wobble uridine modification, and Response to UV
AMG71376.1, AMG71377.1, yhbU_1, AMG71379.1, AMG71380.1 -> Peptidase U32, and SCP-2 sterol transfer family
AMG69809.1, yebF, zapE, AMG71924.1, qorA_2 -> Mixed, incl. Negative regulation of transmembrane transport, and Manganese ion binding
AMG68964.1, AMG68991.1, tppB, AMG69238.1, AMG69412.1, AMG69500.1, AMG69523.1, AMG69798.1, slp, AMG70008.1, AMG70010.1, AMG70011.1, AMG72285.1, AMG70332.1, AMG70451.1, AMG70452.1, AMG70511.1, AMG70528.1, AMG72306.1, AMG70582.1, AMG70583.1, AMG70697.1, leuO, AMG70914.1, AMG72338.1, AMG71209.1, AL531_13360, AMG71263.1, AMG71264.1, AMG71324.1, AMG71325.1, ampH, AMG71609.1, AMG71669.1, AMG71670.1, AMG71671.1, AMG71672.1, AMG71673.1, AMG71678.1, AMG71679.1, AMG71804.1, AMG71956.1, AMG71980.1, AMG71981.1, AMG72000.1, AMG72018.1, AMG72388.1, AMG72045.1, AMG72046.1, AMG72055.1, AMG72185.1, AMG72186.1, AMG72187.1 -> Mostly uncharacterized, incl. Response to antibiotic, and Cellular response to oxygen levels
AMG68964.1, AMG68991.1, AMG69238.1, AMG69412.1, AMG69500.1, AMG69523.1, AMG69798.1, AMG70008.1, AMG70010.1, AMG70011.1, AMG72285.1, AMG70332.1, AMG70451.1, AMG70452.1, AMG70511.1, AMG70528.1, AMG70697.1, AMG70914.1, AMG72338.1, AMG71209.1, AL531_13360, AMG71263.1, AMG71264.1, ampH, AMG71609.1, AMG71669.1, AMG71670.1, AMG71671.1, AMG71672.1, AMG71673.1, AMG71678.1, AMG71679.1, AMG71804.1, AMG71956.1, AMG72000.1, AMG72018.1, AMG72388.1, AMG72045.1, AMG72046.1, AMG72055.1, AMG72185.1, AMG72186.1, AMG72187.1 -> Mostly uncharacterized, incl. Response to antibiotic, and DNA integration
AMG68964.1, AMG69238.1, AMG69412.1, AMG69500.1, AMG69523.1, AMG69798.1, AMG72285.1, AMG70332.1, AMG70451.1, AMG70452.1, AMG70511.1, AMG70528.1, AMG70697.1, AMG70914.1, AMG72338.1, AMG71209.1, AL531_13360, AMG71263.1, AMG71264.1, ampH, AMG71609.1, AMG71669.1, AMG71670.1, AMG71671.1, AMG71672.1, AMG71673.1, AMG71678.1, AMG71679.1, AMG71804.1, AMG71956.1, AMG72000.1, AMG72018.1, AMG72388.1, AMG72055.1, AMG72185.1, AMG72186.1, AMG72187.1 -> Mostly uncharacterized, incl. Response to antibiotic, and DNA integration
AMG68964.1, AMG69238.1, AMG69412.1, AMG69500.1, AMG69523.1, AMG69798.1, AMG72285.1, AMG70332.1, AMG70451.1, AMG70452.1, AMG70697.1, AMG70914.1, AMG72338.1, AMG71209.1, AMG71609.1, AMG71669.1, AMG71670.1, AMG71671.1, AMG71672.1, AMG71673.1, AMG71678.1, AMG71679.1, AMG71804.1, AMG72000.1, AMG72018.1, AMG72388.1, AMG72055.1, AMG72185.1, AMG72186.1, AMG72187.1 -> Mostly uncharacterized, incl. Response to oxygen-containing compound, and Protein transmembrane transport
lepA, lepB, rnc, era, recO, pdxJ, acpS, pdxY, pdxH, AMG70988.1 -> Mixed, incl. Vitamin B6 biosynthetic process, and mRNA processing
